Protein glycosylation in Corynebacterium crudilactis

Class: Protein modification. Proteins placed by automatic annotation (unreviewed entries).

Other members. Genes: ccrud_04395 (A0A172QSA0)
